A KEGG organism pathway
Organism: Acidithiobacillus ferrianus (Prokaryotes > Bacteria > other Pseudomonadota > Acidithiobacillus)
Derived from the reference map by orthology, which does not show that the pathway is active here.
Only part of this genome's gene assignments is listed here.

Genes:
ppk1 (GL267_011640): polyphosphate kinase [K00937; EC 2.7.4.1]
pnp (GL267_002050): polyribonucleotide nucleotidyltransferase [K00962; EC 2.7.7.8]
pcnB (GL267_005580): poly(A) polymerase [K00970; EC 2.7.7.19]
eno (GL267_008515): enolase 1/2/3 [K01689; EC 4.2.1.11]
rho (GL267_009330): transcription termination factor Rho [K03628]
recQ (GL267_004245): ATP-dependent DNA helicase RecQ [K03654; EC 5.6.2.4]
hfq (GL267_011600): host factor-I protein [K03666]
dnaK (GL267_012650): molecular chaperone DnaK [K04043]
groL (GL267_009800): chaperonin GroEL [K04077; EC 5.6.1.7]
rnr (GL267_011055): ribonuclease R [K12573; EC 3.1.13.1]
ppk2 (GL267_011050): polyphosphate kinase [K22468; EC 2.7.4.34]

This pathway is RNA degradation - Acidithiobacillus ferrianus.
KEGG pathway afh03018
Class: Genetic Information Processing > Folding, sorting and degradation
